Pathway: Pyrimidine metabolism - Geotalea daltonii
KEGG pathway geo00240
Organism: Geotalea daltonii (Prokaryotes > Bacteria > Thermodesulfobacteriota > Geotalea)
The steps and any description are KEGG's general ones. This genome's genes are matched to them by orthology.
Class: Metabolism > Nucleotide metabolism

Pyrimidine ribonucleotide biosynthesis, UMP => UDP/UTP,CDP/CTP (module M00052, complete in this genome)
1. UMP <=> UDP. ATP + UMP <=> ADP + UDP (R00158, EC 2.7.4.22). Catalysed by uridylate kinase: pyrH (Geob_1520).
2. UDP <=> UTP. ATP + UDP <=> ADP + UTP (R00156, EC 2.7.4.6). Catalysed by nucleoside-diphosphate kinase: ndk (Geob_3546).
3. UTP => CTP. ATP + UTP + Ammonia <=> ADP + Orthophosphate + CTP (R00571, EC 6.3.4.2). Catalysed by CTP synthase: pyrG (Geob_2273). Alternatively: ATP + UTP + L-Glutamine + H2O <=> ADP + Orthophosphate + CTP + L-Glutamate (R00573, EC 6.3.4.2). Catalysed by CTP synthase: pyrG.
4. CTP <=> CDP. ATP + CDP <=> ADP + CTP (R00570, EC 2.7.4.6). Catalysed by nucleoside-diphosphate kinase: ndk.

De novo pyrimidine biosynthesis, glutamine (+ PRPP) => UMP (module M00051, partly present)
1. L-Glutamine => Carbamoyl phosphate. 2 ATP + L-Glutamine + HCO3- + H2O <=> 2 ADP + Orthophosphate + L-Glutamate + Carbamoyl phosphate (R00575, EC 6.3.5.5). Catalysed by carbamoyl-phosphate synthase large subunit: carB (Geob_3271); carbamoyl-phosphate synthase small subunit: carA (Geob_3266).
2. Carbamoyl phosphate => N-Carbamoyl-L-aspartate. Carbamoyl phosphate + L-Aspartate <=> Orthophosphate + N-Carbamoyl-L-aspartate (R01397, EC 2.1.3.2). Catalysed by aspartate carbamoyltransferase catalytic subunit: pyrB (Geob_3264).
3. N-Carbamoyl-L-aspartate <=> (S)-Dihydroorotate. (S)-Dihydroorotate + H2O <=> N-Carbamoyl-L-aspartate (R01993, EC 3.5.2.3). Catalysed by dihydroorotase: pyrC (Geob_3265).
4. (S)-Dihydroorotate <=> Orotate. (S)-Dihydroorotate + NAD+ <=> Orotate + H+ + NADH (R01869, EC 1.3.1.14). Catalysed by dihydroorotate dehydrogenase electron transfer subunit: pyrK (Geob_2779); dihydroorotate dehydrogenase (NAD+) catalytic subunit: pyrD (Geob_2780).
5. Orotate + 5-Phospho-alpha-D-ribose 1-diphosphate <=> Orotidine 5'-phosphate. Orotidine 5'-phosphate + Diphosphate <=> Orotate + 5-Phospho-alpha-D-ribose 1-diphosphate (R01870, EC 2.4.2.10). Catalysed by orotate phosphoribosyltransferase: pyrE (Geob_2889).
6. Orotidine 5'-phosphate => UMP. Orotidine 5'-phosphate <=> UMP + CO2 (R00965, EC 4.1.1.23). Catalysed by orotidine-5'-phosphate decarboxylase: pyrF (Geob_2402).

Pyrimidine deoxyribonucleotide biosynthesis, UDP => dTTP (module M00938, partly present)
1. UDP => dUDP. dUDP + Thioredoxin disulfide + H2O <=> Thioredoxin + UDP (R02018, EC 1.17.4.1). Catalysed by ribonucleoside-diphosphate reductase alpha chain: nrdJ (Geob_3024).
2. dUDP <=> dUTP. ATP + dUDP <=> ADP + dUTP (R02331, EC 2.7.4.6). Catalysed by nucleoside-diphosphate kinase: ndk.
3. dUTP => dUMP. dUTP + H2O <=> dUMP + Diphosphate (R02100, EC 3.6.1.23). Catalysed by dUTP diphosphatase: dut (Geob_2699).
4. dUMP => dTMP. 5,10-Methylenetetrahydrofolate + dUMP + NADPH + H+ <=> Tetrahydrofolate + dTMP + NADP+ (R06613, EC 2.1.1.148). Catalysed by thymidylate synthase (FAD): thyX (Geob_0683).
5. dTMP => dTDP. ATP + dTMP <=> ADP + dTDP (R02094, EC 2.7.4.9). Catalysed by dTMP kinase: tmk (Geob_2152).
6. dTDP <=> dTTP. ATP + dTDP <=> ADP + dTTP (R02093, EC 2.7.4.6). Catalysed by nucleoside-diphosphate kinase: ndk.

Deoxyribonucleotide biosynthesis, ADP/GDP/CDP/UDP => dATP/dGTP/dCTP/dUTP (module M00053, partly present)
1. ADP => dADP. dADP + Thioredoxin disulfide + H2O <=> Thioredoxin + ADP (R02017, EC 1.17.4.1). Catalysed by ribonucleoside-diphosphate reductase alpha chain: nrdJ.
2. dADP => dATP. ATP + dADP <=> ADP + dATP (R01137, EC 2.7.4.6). Catalysed by nucleoside-diphosphate kinase: ndk.
3. New starting compound: GDP => dGDP. dGDP + Thioredoxin disulfide + H2O <=> GDP + Thioredoxin (R02019, EC 1.17.4.1). Catalysed by ribonucleoside-diphosphate reductase alpha chain: nrdJ.
4. dGDP => dGTP. ATP + dGDP <=> ADP + dGTP (R01857, EC 2.7.4.6). Catalysed by nucleoside-diphosphate kinase: ndk.
5. New starting compound: CDP => dCDP. dCDP + Thioredoxin disulfide + H2O <=> Thioredoxin + CDP (R02024, EC 1.17.4.1). Catalysed by ribonucleoside-diphosphate reductase alpha chain: nrdJ.
6. dCDP <=> dCTP. ATP + dCDP <=> ADP + dCTP (R02326, EC 2.7.4.6). Catalysed by nucleoside-diphosphate kinase: ndk.
7. New starting compound: UDP => dUDP. Reaction R02018 (nrdJ), as in step 1 of module M00938.
8. dUDP <=> dUTP. Reaction R02331 (ndk), as in step 2 of module M00938.

Further reactions
* Uracil => UMP. UMP + Diphosphate <=> Uracil + 5-Phospho-alpha-D-ribose 1-diphosphate (R00966, EC 2.4.2.9). Catalysed by pyrimidine operon attenuation protein / uracil phosphoribosyltransferase: pyrR (Geob_3263).
* UMP => Uridine. UMP + H2O <=> Uridine + Orthophosphate (R00963, EC 3.1.3.5). Catalysed by 5'/3'-nucleotidase: surE (Geob_3335).
* Uridine <=> Uracil. Uridine + Orthophosphate <=> Uracil + alpha-D-Ribose 1-phosphate (R01876, EC 2.4.2.2). Catalysed by purine/pyrimidine-nucleoside phosphorylase: Geob_2992.
* dUMP => dUDP. ATP + dUMP <=> ADP + dUDP (R02098, EC 2.7.4.9). Catalysed by dTMP kinase: tmk.
* dUMP => Deoxyuridine. dUMP + H2O <=> Deoxyuridine + Orthophosphate (R02102, EC 3.1.3.5). Catalysed by 5'/3'-nucleotidase: surE.
* dTMP => Thymidine. dTMP + H2O <=> Thymidine + Orthophosphate (R01569, EC 3.1.3.5). Catalysed by 5'/3'-nucleotidase: surE.
* Thymidine <=> Thymine + 2-Deoxy-D-ribose 1-phosphate. Thymidine + Orthophosphate <=> Thymine + 2-Deoxy-D-ribose 1-phosphate (R01570, EC 2.4.2.2). Catalysed by purine/pyrimidine-nucleoside phosphorylase: Geob_2992.
* dTTP => dTMP. dTTP + H2O <=> dTMP + Diphosphate (R11323, EC 3.6.1.9, 3.6.1.-). Catalysed by nucleoside triphosphate diphosphatase: mazG (Geob_1879); nucleoside triphosphate pyrophosphatase: maf (Geob_1563).
* UTP => UMP. UTP + H2O <=> UMP + Diphosphate (R00662, EC 3.6.1.9, 3.6.1.-). Catalysed by nucleoside triphosphate diphosphatase: mazG; nucleoside triphosphate pyrophosphatase: maf.
* CTP => CMP. CTP + H2O <=> CMP + Diphosphate (R00515, EC 3.6.1.9, 3.6.1.-). Catalysed by nucleoside triphosphate diphosphatase: mazG; nucleoside triphosphate pyrophosphatase: maf.
* Cytosine <=> Cytidine. Cytidine + Orthophosphate <=> Cytosine + alpha-D-Ribose 1-phosphate (R02296, EC 2.4.2.2). Catalysed by purine/pyrimidine-nucleoside phosphorylase: Geob_2992.
* CMP => Cytidine. CMP + H2O <=> Cytidine + Orthophosphate (R00511, EC 3.1.3.5). Catalysed by 5'/3'-nucleotidase: surE.
* CMP <=> CDP. ATP + CMP <=> ADP + CDP (R00512, EC 2.7.4.25). Catalysed by CMP/dCMP kinase: cmk (Geob_2362).
* dCMP => dUMP. dCMP + H2O <=> dUMP + Ammonia (R01663, EC 3.5.4.12). Catalysed by dCMP deaminase: Geob_2673.
* dCMP => Deoxycytidine. dCMP + H2O <=> Deoxycytidine + Orthophosphate (R01664, EC 3.1.3.5). Catalysed by 5'/3'-nucleotidase: surE.
* dCMP <=> dCDP. ATP + dCMP <=> ADP + dCDP (R01665, EC 2.7.4.25). Catalysed by CMP/dCMP kinase: cmk.
* 2'-Deoxy-5-hydroxymethylcytidine-5'-diphosphate => 2'-Deoxy-5-hydroxymethylcytidine-5'-triphosphate. 2'-Deoxy-5-hydroxymethylcytidine-5'-diphosphate + ATP <=> 2'-Deoxy-5-hydroxymethylcytidine-5'-triphosphate + ADP (R00139, EC 2.7.4.6). Catalysed by nucleoside-diphosphate kinase: ndk.
* Deoxycytidine => Deoxyuridine. Deoxycytidine + H2O <=> Deoxyuridine + Ammonia (R02485, EC 3.5.4.5). Catalysed by cytidine deaminase: cdd (Geob_0581).
* Cytidine => Uridine. Cytidine + H2O <=> Uridine + Ammonia (R01878, EC 3.5.4.5). Catalysed by cytidine deaminase: cdd.
* 2',3'-Cyclic UMP => 3'-UMP. 2',3'-Cyclic UMP + H2O <=> 3'-UMP (R03538, EC 3.1.4.16). Catalysed by 2',3'-cyclic-nucleotide 2'-phosphodiesterase: Geob_3589.
* 3'-UMP => Uridine. 3'-UMP + H2O <=> Uridine + Orthophosphate (R01877, EC 3.1.3.6). Catalysed by 5'/3'-nucleotidase: surE.
* 2',3'-Cyclic CMP => 3'-CMP. 2',3'-Cyclic CMP + H2O <=> 3'-CMP (R03929, EC 3.1.4.16). Catalysed by 2',3'-cyclic-nucleotide 2'-phosphodiesterase: Geob_3589.
* 3'-CMP => Cytidine. 3'-CMP + H2O <=> Cytidine + Orthophosphate (R02370, EC 3.1.3.6). Catalysed by 5'/3'-nucleotidase: surE.

Compounds on the reference map, across all species
UDP; DNA; RNA; CMP; CTP; L-Glutamine; UTP; Urea; beta-Alanine; UMP; Uracil; CDP; 5-Phospho-alpha-D-ribose 1-diphosphate; Carbamoyl phosphate; Thymine; Thymidine; 3-Oxopropanoate; dCMP; Orotate; Uridine; (S)-Dihydroorotate; dTDP; dTMP; dUMP; Cytosine; Malonate; 5,6-Dihydrouracil; N-Carbamoyl-L-aspartate; dCTP; dTTP; dUTP; Cytidine; Deoxyuridine; 2-Deoxy-D-ribose 1-phosphate; dCDP; Barbiturate; Deoxycytidine; 3',5'-Cyclic CMP; 3-Hydroxypropanoate; Orotidine 5'-phosphate; Pseudouridine 5'-phosphate; (R)-3-Amino-2-methylpropanoate; dUDP; 3'-UMP; Carbamate; Pseudouridine; Methylmalonate; 2',3'-Cyclic CMP; 2',3'-Cyclic UMP; 5-Methylcytosine; 3-Ureidopropionate; 5-Hydroxymethyldeoxycytidylate; 5-Methylbarbiturate; 3'-CMP; P1,P4-Bis(5'-uridyl) tetraphosphate; 2'-Deoxy-5-hydroxymethylcytidine-5'-diphosphate; 2'-Deoxy-5-hydroxymethylcytidine-5'-triphosphate; 3-Oxo-3-ureidopropanoate; (Z)-3-Ureidoacrylate peracid; (Z)-3-Peroxyaminoacrylate; Aminoacrylate; Ureidoacrylate; 3-Oxo-3-ureidoisobutyrate; (R)-5,6-Dihydrothymine; (R)-3-Ureidoisobutyrate; 3',5'-Cyclic UMP

Modules complete in this genome
* Pyrimidine ribonucleotide biosynthesis, UMP => UDP/UTP,CDP/CTP (M00052)

Related pathways
* Pentose phosphate pathway; Arginine biosynthesis; Alanine, aspartate and glutamate metabolism; Valine, leucine and isoleucine degradation; beta-Alanine metabolism
